A KEGG organism pathway
Organism: Actinomarinicola tropica (Prokaryotes > Bacteria > Actinomycetota > Actinomarinicola)
Derived from the reference map by orthology, which does not show that the pathway is active here.

Reactions:
L-Selenocysteine => L-Alanine + Hydrogen selenide. L-Selenocysteine + Reduced acceptor <=> Hydrogen selenide + L-Alanine + Acceptor (R03599, EC 4.4.1.16). Catalysed by cysteine desulfurase / selenocysteine lyase: sufS (GH723_12810).
Selenate => Adenylyl selenate. ATP + Selenate <=> Diphosphate + Adenylyl selenate (R04929, EC 2.7.7.4). Catalysed by sulfate adenylyltransferase subunit 2: cysD (GH723_13665).
L-Selenocysteine => L-Selenocystathionine. O-Phosphorylhomoserine + L-Selenocysteine <=> L-Selenocystathionine + Orthophosphate (R04944, EC 2.5.1.48). Catalysed by cystathionine gamma-synthase: GH723_10030, GH723_15660.
Selenohomocysteine => L-Selenomethionine. Selenohomocysteine + 5-Methyltetrahydropteroyltri-L-glutamate <=> L-Selenomethionine + Tetrahydropteroyltri-L-glutamate (R09365, EC 2.1.1.13). Catalysed by 5-methyltetrahydrofolate--homocysteine methyltransferase: metH (GH723_12590).
L-Selenomethionine => Selenomethionyl-tRNA(Met). ATP + L-Selenomethionine + tRNA(Met) <=> AMP + Diphosphate + Selenomethionyl-tRNA(Met) (R04773, EC 6.1.1.10). Catalysed by methionyl-tRNA synthetase: GH723_13435.
L-Selenocysteine => L-Selenocystathionine. O-Succinyl-L-homoserine + L-Selenocysteine <=> L-Selenocystathionine + Succinate (R04946, EC 2.5.1.48). Catalysed by cystathionine gamma-synthase: GH723_10030, GH723_15660.
Selenite => Hydrogen selenide. Hydrogen selenide + 3 NADP+ + 3 H2O <=> Selenite + 3 NADPH + 5 H+ (R03596, EC 1.8.1.9). Catalysed by thioredoxin reductase (NADPH): trxB (GH723_18295).
Methylselenic acid => Methaneselenol. 2 NADPH + 2 H+ + Methylselenic acid <=> 2 NADP+ + 2 H2O + Methaneselenol (R09372, EC 1.8.1.9). Catalysed by thioredoxin reductase (NADPH): trxB.

The pathway described above: Selenocompound metabolism - Actinomarinicola tropica
KEGG pathway atq00450
Class: Metabolism > Metabolism of other amino acids
